Steroid degradation - Oceanihabitans sp. IOP_32
KEGG pathway oci00984
Organism: Oceanihabitans sp. IOP_32 (Prokaryotes > Bacteria > Bacteroidota > Oceanihabitans)
Genes are placed on KEGG's reference pathway by orthology. The organism may not use every step.
Only part of this genome's gene assignments is listed here.
Class: Metabolism > Xenobiotics biodegradation and metabolism

## Reactions
  3-[(3aS,4S,5R,7aS)-5-Hydroxy-7a-methyl-1-oxooctahydro-1H-inden-4-yl]-3-oxopropanoyl-CoA => Acetyl-CoA + (3aS,4S,5R,7aS)-5-Hydroxy-7a-methyl-1-oxooctahydro-1H-indene-4-carboxyl-CoA. 3-[(3aS,4S,5R,7aS)-5-Hydroxy-7a-methyl-1-oxooctahydro-1H-inden-4-yl]-3-oxopropanoyl-CoA + CoA <=> (3aS,4S,5R,7aS)-5-Hydroxy-7a-methyl-1-oxooctahydro-1H-indene-4-carboxyl-CoA + Acetyl-CoA (R13479, EC 2.3.1.16). Catalysed by acetyl-CoA acyltransferase: FEZ18_02890.
  9-Carboxy-6-methyl-3,7-dioxononanoyl-CoA => Acetyl-CoA + 7-Carboxy-4-methyl-5-oxoheptanoyl-CoA. 9-Carboxy-6-methyl-3,7-dioxononanoyl-CoA + CoA <=> 7-Carboxy-4-methyl-5-oxoheptanoyl-CoA + Acetyl-CoA (R13483, EC 2.3.1.16). Catalysed by acetyl-CoA acyltransferase: FEZ18_02890.
  3,24-Dioxocholest-4-en-26-oyl-CoA => Propanoyl-CoA + 3-Oxochol-4-en-24-oyl-CoA. 3,24-Dioxocholest-4-en-26-oyl-CoA + CoA <=> 3-Oxochol-4-en-24-oyl-CoA + Propanoyl-CoA (R13467, EC 2.3.1.16). Catalysed by acetyl-CoA acyltransferase: FEZ18_02890.
  3,22-Dioxochol-4-en-24-oyl-CoA => Acetyl-CoA + 3-Oxopregnene-20-carboxyl-CoA. 3,22-Dioxochol-4-en-24-oyl-CoA + CoA <=> 3-Oxopregnene-20-carboxyl-CoA + Acetyl-CoA (R13471, EC 2.3.1.16). Catalysed by acetyl-CoA acyltransferase: FEZ18_02890.
